Organism: Haliscomenobacter hydrossis DSM 1100, genome GCF_000212735.1 (Bacteroidota); 9 of 9 orthologous groups of one pathway present.

- LpxA, Acyl-[acyl carrier protein]--UDP-N-acetylglucosamine O-acyltransferase (COG1043; EC 2.3.1.129): HALHY_RS23595 (WP_013767080.1, 269 aa)
  a (3R)-hydroxyacyl-[ACP] + UDP-N-acetyl-alpha-D-glucosamine = a UDP-3-O-[(3R)-3-hydroxyacyl]-N-acetyl-alpha-D-glucosamine + holo-[ACP]
- LpxC, UDP-3-O-acyl-N-acetylglucosamine deacetylase (COG0774; EC 3.5.1.108): HALHY_RS23600 (WP_013767081.1, 463 aa)
  a UDP-3-O-[(3R)-3-hydroxyacyl]-N-acetyl-alpha-D-glucosamine + H2O = a UDP-3-O-[(3R)-3-hydroxyacyl]-alpha-D-glucosamine + acetate
- LpxD, UDP-3-O-[3-hydroxymyristoyl] glucosamine N-acyltransferase (COG1044; EC 2.3.1.191): HALHY_RS15535 (WP_013765492.1, 305 aa), HALHY_RS23605 (WP_013767082.1, 344 aa), HALHY_RS34360 (WP_013762903.1, 509 aa), HALHY_RS37690 (WP_013769101.1, 257 aa)
  a UDP-3-O-[(3R)-3-hydroxyacyl]-alpha-D-glucosamine + a (3R)-hydroxyacyl-[ACP] = a UDP-2-N,3-O-bis[(3R)-3-hydroxyacyl]-alpha-D-glucosamine + holo-[ACP] + H(+)
- LpxB, Lipid A disaccharide synthetase (COG0763; EC 2.4.1.182): HALHY_RS25375 (WP_013767425.1, 372 aa)
  a lipid X + a UDP-2-N,3-O-bis[(3R)-3-hydroxyacyl]-alpha-D-glucosamine = a lipid A disaccharide + UDP + H(+)
- LpxK, Tetraacyldisaccharide-1-P 4'-kinase (Lipid A 4'-kinase) (COG1663; EC 2.7.1.130): HALHY_RS10080 (WP_013764443.1, 355 aa)
  a lipid A disaccharide + ATP = a lipid IVA + ADP + H(+)
- KdsA, 3-deoxy-D-manno-octulosonic acid (KDO) 8-phosphate synthase (COG2877; EC 2.5.1.55): HALHY_RS22690 (WP_013766906.1, 270 aa)
  D-arabinose 5-phosphate + phosphoenolpyruvate + H2O = 3-deoxy-alpha-D-manno-2-octulosonate-8-phosphate + phosphate
- KdsB, CMP-2-keto-3-deoxyoctulosonic acid synthetase (COG1212; EC 2.7.7.38): HALHY_RS31675 (WP_013768662.1, 246 aa)
  3-deoxy-alpha-D-manno-oct-2-ulosonate + CTP = CMP-3-deoxy-beta-D-manno-octulosonate + diphosphate
- KdtA, 3-deoxy-D-manno-octulosonic-acid transferase (COG1519; EC 2.4.99.12;EC 2.4.99.13): HALHY_RS31475 (WP_013768623.1, 418 aa)
  a lipid IVA + CMP-3-deoxy-beta-D-manno-octulosonate = an alpha-Kdo-(2->6)-lipid IVA + CMP + H(+); an alpha-Kdo-(2->6)-lipid IVA + CMP-3-deoxy-beta-D-manno-octulosonate = an alpha-Kdo-(2->4)-alpha-Kdo-(2->6)-lipid IVA + CMP + H(+)
- LpxP, Palmitoleoyl-ACP: Kdo2-lipid-IV acyltransferase (COG1560; EC 2.3.1.242): HALHY_RS16525 (WP_013765688.1, 300 aa)
  (9Z)-hexadecenoyl-[ACP] + alpha-Kdo-(2->4)-alpha-Kdo-(2->6)-lipid IVA (E. coli) = (9Z)-hexadecenoyl-(Kdo)2-lipid IVA (E. coli) + holo-[ACP]

Pathway or system: Lipid A biosynthesis.
